Nitrate reduction (assimilation) in Gibbsiella quercinecans

Class: Nitrogen metabolism. Proteins placed by automatic annotation (unreviewed entries).

Other members. Genes: AWC35_12885 (A0A250B882), AWC35_22165 (A0A250B8M7)
